Phosphonate and phosphinate metabolism in unclassified Bacteroidales (metagenomic species pangenome msp_1978)
Subsystem of Gut microbiome atlas model msp_1978, a genome-scale metabolic model of unclassified Bacteroidales (metagenomic species pangenome msp_1978). It holds 4 reactions.
The model file names no subsystems; reactions are grouped by the subsystem or pathway that their identifiers have in BiGG, VMH, KEGG or MetaCyc, so a group may be only a fragment of its pathway.

1. Phosphoenolpyruvate 2,3-phosphonomutase, EC 5.4.2.9
   Phosphoenolpyruvate → H+ + 3-Phosphonopyruvate  (cytosol)

2. CTP:choline-phosphate cytidylyltransferase, EC 2.7.7.15
   CTP + H+ + 2-Trimethylaminoethylphosphonate ⇌ PPi + CMP-2-trimethylaminoethylphosphonate  (cytosol)

3. (2-Aminoethyl)phosphonate:pyruvate aminotransferase, EC 2.6.1.37
   Pyruvate + Ciliatine ⇌ L-Alanine + Phosphonoacetaldehyde  (cytosol)

4. acetyl-CoA:demethylphosphinothricin N-acetyltransferase, EC 2.3.1.-, 2.3.1.183
   Acetyl-CoA + Demethylphosphinothricin ⇌ CoA + N-Adpt  (cytosol)